# Photosynthesis > photophosphorylation > photosystem II > LHC-II complex > component LHCb4

Organism: Phyllostachys edulis
Source: MapMan bin assignment (PLAZA 5.0)

Genes assigned to this bin (2):
- PH02Gene27073
- PH02Gene07012

Identifier: 1.1.1.1.2
Parent bin: Photosynthesis > photophosphorylation > photosystem II > LHC-II complex
